# RNA biosynthesis > DNA-dependent RNA polymerase (Pol) complexes > Pol III catalytic components > subunit 1

Organism: Setaria viridis
Source: MapMan bin assignment (PLAZA 5.0)

Genes assigned to this bin (1):
- LOC117863947 (DNA-directed RNA polymerase III subunit 1)

Identifier: 15.1.3.1
Parent bin: RNA biosynthesis > DNA-dependent RNA polymerase (Pol) complexes > Pol III catalytic components
